Pathway: Pentose and glucuronate interconversions - Candidatus Formimonas warabiya
KEGG pathway fwa00040
Organism: Candidatus Formimonas warabiya (Prokaryotes > Bacteria > Clostridia > Formimonas)
Projected from a reference pathway through KEGG orthologs, so not all of it need apply to this organism.
Class: Metabolism > Carbohydrate metabolism

[Reactions]
UDP-glucose <=> UDP-glucuronate. UDP-glucose + H2O + 2 NAD+ <=> UDP-glucuronate + 2 NADH + 2 H+ (R00286, EC 1.1.1.22). Catalysed by UDPglucose 6-dehydrogenase: DCMF_11900, DCMF_25840.
Xylitol <=> D-Xylulose. Xylitol + NAD+ <=> D-Xylulose + NADH + H+ (R01896, EC 1.1.1.14). Catalysed by L-iditol 2-dehydrogenase: DCMF_14870, DCMF_14900, DCMF_20270.
D-Xylulose <=> D-Xylulose 5-phosphate. ATP + D-Xylulose <=> ADP + D-Xylulose 5-phosphate (R01639, EC 2.7.1.17). Catalysed by xylulokinase: DCMF_08915, DCMF_14895.
D-Glucose 1-phosphate => UDP-glucose. UTP + D-Glucose 1-phosphate <=> Diphosphate + UDP-glucose (R00289, EC 2.7.7.9). Catalysed by UTP--glucose-1-phosphate uridylyltransferase: DCMF_06775.
D-Altronate => 2-Dehydro-3-deoxy-D-gluconate. D-Altronate <=> 2-Dehydro-3-deoxy-D-gluconate + H2O (R01540, EC 4.2.1.7). Catalysed by altronate dehydratase small subunit: DCMF_00430, DCMF_06405; altronate dehydratase large subunit: DCMF_00420, DCMF_06400.
4-Deoxy-L-threo-hex-4-enopyranuronate <=> 5-Dehydro-4-deoxy-D-glucuronate (R13196, EC 4.2.99.25). Catalysed by unsaturated pyranuronate lyase: DCMF_08070, DCMF_08095, DCMF_28900.
2-Dehydro-3-deoxy-D-gluconate <=> (4S)-4,6-Dihydroxy-2,5-dioxohexanoate. 2-Dehydro-3-deoxy-D-gluconate + NAD+ <=> (4S)-4,6-Dihydroxy-2,5-dioxohexanoate + NADH + H+ (R01542, EC 1.1.1.127). Catalysed by 2-dehydro-3-deoxy-D-gluconate 5-dehydrogenase: DCMF_09415, DCMF_19270.
D-Ribulose 5-phosphate <=> D-Xylulose 5-phosphate (R01529, EC 5.1.3.1). Catalysed by ribulose-phosphate 3-epimerase: DCMF_07790.
D-Ribulose 1-phosphate <=> Glycerone phosphate + Glycolaldehyde (R12696, EC 4.1.2.17). Catalysed by L-fuculose-phosphate aldolase: DCMF_07285, DCMF_22565.
